Organism: Mus musculus (translated from human by orthology)
Modification: phosphorylation
Evidence: text mining, prediction, high-throughput screens or automatic expansion of pathway diagrams; not curated as such by hand; the effect may be indirect

Proteins and sites reported downstream:
- Bckdk: Ser31 [REACH; PMID 32457292]
- Epha2: Ser898 [REACH; PMID 29048432]
- Nos3: Ser1176 [REACH; PMID 26453924]

Upstream protein: Anpep
Protein name: Aminopeptidase N